Organism: Sphingobium indicum UT26S. Proteins placed by automatic annotation (unreviewed entries).

Sub-pathway: 7,8-diaminononanoate from 8-amino-7-oxononanoate (SAM route)
Step 1 of 1: adenosylmethionine--8-amino-7-oxononanoate transaminase (EC 2.6.1.62). Genes: bioA (SJA_C1-02680, D4YXM0)
  (8S)-8-amino-7-oxononanoate + S-adenosyl-L-methionine = S-adenosyl-4-methylsulfanyl-2-oxobutanoate + (7R,8S)-7,8-diammoniononanoate [RHEA:16861]

Sub-pathway: biotin from 7,8-diaminononanoate
Step 1 of 2: dethiobiotin synthase (EC 6.3.3.3). Genes: bioD (SJA_C1-02720, D4YXM4)
  (7R,8S)-7,8-diammoniononanoate + CO2 + ATP = (4R,5S)-dethiobiotin + ADP + phosphate + 3 H(+) [RHEA:15805]
  (7R,8S)-8-amino-7-(carboxyamino)nonanoate + ATP = (4R,5S)-dethiobiotin + ADP + phosphate + H(+) [RHEA:63684]
Step 2 of 2: biotin synthase (EC 2.8.1.6). Genes: bioB (SJA_C1-17030, D4Z1Q5)
  (4R,5S)-dethiobiotin + (sulfur carrier)-SH + 2 reduced [2Fe-2S]-[ferredoxin] + 2 S-adenosyl-L-methionine = (sulfur carrier)-H + biotin + 2 5'-deoxyadenosine + 2 L-methionine + 2 oxidized [2Fe-2S]-[ferredoxin] [RHEA:22060]

Pathway: biotin biosynthesis (cofactor biosynthesis) in Sphingobium indicum UT26S.
